Pathway: DNA replication - Mizuhopecten yessoensis (Yesso scallop)
KEGG pathway myi03030
Organism: Mizuhopecten yessoensis (Yesso scallop) (Eukaryotes > Animals > other Protostomes > Mollusks)
The steps and any description are KEGG's general ones. This genome's genes are matched to them by orthology.
Class: Genetic Information Processing > Replication and repair

Genes:
110450133: single-stranded DNA-binding protein, mitochondrial-like [K03111]
110456604: ribonuclease H1-like isoform X1 [K03469; EC 3.1.26.4]
110467215: replication protein A 70 kDa DNA-binding subunit-like [K07466]
110447507: proliferating cell nuclear antigen-like [K04802]
110443550: DNA replication ATP-dependent helicase/nuclease DNA2-like isoform X1 [K10742; EC 5.6.2.3, 3.1.-.-]
110443241: flap endonuclease 1-like [K04799; EC 3.1.-.-]
110443185: DNA ligase 1-like [K10747; EC 6.5.1.1, 6.5.1.6, 6.5.1.7]
110462429: DNA polymerase alpha catalytic subunit-like [K02320; EC 2.7.7.7]
110461465: DNA polymerase alpha subunit B-like [K02321]
110461613: DNA primase small subunit-like [K02684; EC 2.7.7.102]
110449003: DNA primase large subunit-like [K02685]
110442808: DNA primase large subunit-like [K02685]
110442995: DNA polymerase delta catalytic subunit-like [K02327; EC 2.7.7.7]
110455705: DNA polymerase delta subunit 2-like [K02328]
110467267: DNA polymerase delta subunit 3-like isoform X1 [K03504]
110446877: DNA polymerase delta subunit 4-like [K03505]
110462861: DNA polymerase epsilon catalytic subunit A-like isoform X1 [K02324; EC 2.7.7.7]
110466137: DNA polymerase epsilon subunit 2-like isoform X1 [K02325; EC 2.7.7.7]
110451357: DNA polymerase epsilon subunit 3-like [K02326; EC 2.7.7.7]
110454927: DNA polymerase epsilon subunit 4-like [K03506; EC 2.7.7.7]
110462246: DNA replication licensing factor mcm2-like [K02540; EC 5.6.2.3]
110464168: zygotic DNA replication licensing factor mcm3-like isoform X1 [K02541; EC 5.6.2.3]
110441928: DNA replication licensing factor mcm4-A-like [K02212; EC 5.6.2.3]
110461444: DNA replication licensing factor mcm5-like [K02209; EC 5.6.2.3]
110454686: zygotic DNA replication licensing factor mcm6-like isoform X1 [K02542; EC 5.6.2.3]
110444795: DNA replication licensing factor mcm7-like [K02210; EC 5.6.2.3]
110466684: replication protein A 32 kDa subunit-B-like [K10739]
110464375: uncharacterized protein LOC110464375 [K10740]
110466820: replication factor C subunit 1-like [K10754]
110452115: replication factor C subunit 4-like [K10755]
110461344: replication factor C subunit 2-like [K10755]
110457706: replication factor C subunit 5-like [K10756]
110445789: replication factor C subunit 3-like [K10756]
110455438: ribonuclease H2 subunit A-like [K10743; EC 3.1.26.4]
110452266: ribonuclease H2 subunit B-like [K10744]
110466373: ribonuclease H2 subunit C-like [K10745]
